Taurine and hypotaurine metabolism - Thermoleptolyngbya oregonensis
KEGG pathway tog00430
Organism: Thermoleptolyngbya oregonensis (Prokaryotes > Bacteria > Cyanobacteriota > Thermoleptolyngbya)
Genes are placed on KEGG's reference pathway by orthology. The organism may not use every step.
Class: Metabolism > Metabolism of other amino acids

[Phosphate acetyltransferase-acetate kinase pathway, acetyl-CoA => acetate (module M00579, complete in this genome)]
(1) Acetyl-CoA <=> Acetyl phosphate. Acetyl-CoA + Orthophosphate <=> CoA + Acetyl phosphate (R00230, EC 2.3.1.8). Catalysed by phosphate acetyltransferase: pta (HNI00_09320).
(2) Acetyl phosphate <=> Acetate. ATP + Acetate <=> ADP + Acetyl phosphate (R00315, EC 2.7.2.1). Catalysed by acetate kinase: HNI00_12290.

[Further reactions]
Taurine => 5-L-Glutamyl-taurine. (5-L-Glutamyl)-peptide + Taurine <=> Peptide + 5-L-Glutamyl-taurine (R01687, EC 2.3.2.2). Catalysed by gamma-glutamyltranspeptidase / glutathione hydrolase: ggt (HNI00_13345), HNI00_18700.
L-Alanine <=> Pyruvate. L-Alanine + NAD+ + H2O <=> Pyruvate + Ammonia + NADH + H+ (R00396, EC 1.4.1.1). Catalysed by alanine dehydrogenase: ald (HNI00_16350).

[Modules complete in this genome]
Phosphate acetyltransferase-acetate kinase pathway, acetyl-CoA => acetate (M00579)
